One subsystem of Flavobacterium_frigidarium_S25_bc21_testmultiplegenomes (TheMEMOLab/SalmonMicrobialGenomeAtlas_SMGA), a genome-scale metabolic model of Flavobacterium frigidarium: 6 reactions and 6 genes.
The model file names no subsystems; reactions are grouped by the subsystem or pathway that their identifiers have in BiGG, VMH, KEGG or MetaCyc, so a group may be only a fragment of its pathway.

1. UDP N acetylmuramoyl L alanyl D glutamyl L lysine alanyl D alanine, EC 6.3.2.10
   ATP + D-Alanyl-D-alanine + UDP-N-acetylmuramoyl-L-alanyl-gamma-D-glutamyl-L-lysine -> H+ + ADP + Phosphate + UDP-N-acetylmuramoyl-L-alanyl-gamma-D-glutamyl-L-lysyl-D-alanyl-D-alanine  (cytosol)
   Genes: Flavobacterium_frigidarium_S25_bc21__testmultiplegenomes.RAST.CDS.1183 or Flavobacterium_frigidarium_S25_bc21__testmultiplegenomes.RAST.CDS.1482

2. UDPMurAcoyl L Ala D gamma Glu L Lys D Ala D Ala undecaprenyl phosphate phospho N acetylmuramoyl pentapeptide transferase, EC 2.7.8.13
   UDP-N-acetylmuramoyl-L-alanyl-gamma-D-glutamyl-L-lysyl-D-alanyl-D-alanine + Undecaprenyl phosphate <-> UMP + Undecaprenyl-diphospho-N-acetylmuramoyl-L-alanyl-gamma-D-glutamyl-L-lysyl-D-alanyl-D-alanine  (cytosol)
   Genes: Flavobacterium_frigidarium_S25_bc21__testmultiplegenomes.RAST.CDS.2291

3. UDP N acetyl D glucosamine N acetyl alpha D muramyloyl L Ala gamma D Glu L Lys D Ala D Ala diphosphoundecaprenol 4 beta N acetylglucosaminlytransferase, EC 2.4.1.227
   UDP-N-acetyl-D-glucosamine + Undecaprenyl-diphospho-N-acetylmuramoyl-L-alanyl-gamma-D-glutamyl-L-lysyl-D-alanyl-D-alanine <-> UDP + Undecaprenyl-diphospho-N-acetylmuramoyl-(N-acetylglucosamine)-L-alanyl-gamma-D-glutamyl-L-lysyl-D-alanyl-D-alanine  (cytosol)
   Genes: Flavobacterium_frigidarium_S25_bc21__testmultiplegenomes.RAST.CDS.2294 or Flavobacterium_frigidarium_S25_bc21__testmultiplegenomes.RAST.CDS.2029

4. UDP N acetylmuramoyl L alanyl gamma D glutamyl meso 2 6 diaminopimeloyl D alanyl D alanine undecaprenyl phosphate phospho N acetylmuramoyl pentapeptide transferase, EC 2.7.8.13
   UDP-N-acetylmuramoyl-L-alanyl-D-glutamyl-meso-2,6-diaminopimeloyl-D-alanyl-D-alanine + Undecaprenyl phosphate <-> UMP + Undecaprenyl-diphospho-N-acetylmuramoyl-L-alanyl-D-glutamyl-meso-2,6-diaminopimeloyl-D-alanyl-D-alanine  (cytosol)
   Genes: Flavobacterium_frigidarium_S25_bc21__testmultiplegenomes.RAST.CDS.2291

5. UDP N acetyl D glucosamine undecaprenyl diphospho N acetylmuramoyl L alanyl gamma D glutamyl meso 2 6 diaminopimeloyl D alanyl D alanine 4 beta N acetylglucosaminlytransferase, EC 2.4.1.227
   UDP-N-acetyl-D-glucosamine + Undecaprenyl-diphospho-N-acetylmuramoyl-L-alanyl-D-glutamyl-meso-2,6-diaminopimeloyl-D-alanyl-D-alanine <-> UDP + Undecaprenyl-diphospho-N-acetylmuramoyl-(N-acetylglucosamine)-L-ala-D-glu-meso-2,6-diaminopimeloyl-D-ala-D-ala  (cytosol)
   Genes: Flavobacterium_frigidarium_S25_bc21__testmultiplegenomes.RAST.CDS.2294 or Flavobacterium_frigidarium_S25_bc21__testmultiplegenomes.RAST.CDS.2029

6. undecaprenyl diphosphate phosphohydrolase, EC 3.6.1.27
   H2O + Undecaprenyl diphosphate -> 2 H+ + Phosphate + Undecaprenyl phosphate  (cytosol)
   Genes: Flavobacterium_frigidarium_S25_bc21__testmultiplegenomes.RAST.CDS.1990

Subsystem: Peptidoglycan biosynthesis